Organism: Limosilactobacillus panis DSM 6035. Proteins placed by automatic annotation (unreviewed entries).

Sub-pathway: (S)-tetrahydrodipicolinate from L-aspartate
Step 1 of 4: aspartate kinase (EC 2.7.2.4). Genes: FD32_GL001467 (A0A0R1X9Y2)
  L-aspartate + ATP = 4-phospho-L-aspartate + ADP [RHEA:23776]
Step 3 of 4: 4-hydroxy-tetrahydrodipicolinate synthase (EC 4.3.3.7). Genes: dapA (FD32_GL001471, A0A0R1X4R1)
  L-aspartate 4-semialdehyde + pyruvate = (2S,4S)-4-hydroxy-2,3,4,5-tetrahydrodipicolinate + H2O + H(+) [RHEA:34171]
Step 4 of 4: 4-hydroxy-tetrahydrodipicolinate reductase (EC 1.17.1.8). Genes: dapB (FD32_GL001472, A0A0R1X384)
  (S)-2,3,4,5-tetrahydrodipicolinate + NADP(+) + H2O = (2S,4S)-4-hydroxy-2,3,4,5-tetrahydrodipicolinate + NADPH + H(+) [RHEA:35331]
  (S)-2,3,4,5-tetrahydrodipicolinate + NAD(+) + H2O = (2S,4S)-4-hydroxy-2,3,4,5-tetrahydrodipicolinate + NADH + H(+) [RHEA:35323]

Sub-pathway: LL-2,6-diaminopimelate from (S)-tetrahydrodipicolinate (acetylase route)
Step 1 of 3: tetrahydrodipicolinate N-acetyltransferase (EC 2.3.1.89). Genes: dapH (FD32_GL001469, A0A0R1X9E4)
  (S)-2,3,4,5-tetrahydrodipicolinate + acetyl-CoA + H2O = L-2-acetamido-6-oxoheptanedioate + CoA [RHEA:13085]
Step 3 of 3: N-acetyldiaminopimelate deacetylase (EC 3.5.1.47). Genes: FD32_GL001470 (A0A0R1XDC2)
  N-acetyl-(2S,6S)-2,6-diaminopimelate + H2O = (2S,6S)-2,6-diaminopimelate + acetate [RHEA:20405]

Sub-pathway: LL-2,6-diaminopimelate from (S)-tetrahydrodipicolinate (succinylase route)
Step 3 of 3: succinyl-diaminopimelate desuccinylase (EC 3.5.1.18). Genes: FD32_GL001745 (A0A0R1XDK1)
  N-succinyl-(2S,6S)-2,6-diaminopimelate + H2O = (2S,6S)-2,6-diaminopimelate + succinate [RHEA:22608]

Sub-pathway: DL-2,6-diaminopimelate from LL-2,6-diaminopimelate
Step 1 of 1: diaminopimelate epimerase (EC 5.1.1.7). Genes: dapF (FD32_GL001466, A0A0R1X3C8)
  (2S,6S)-2,6-diaminopimelate = meso-2,6-diaminopimelate [RHEA:15393]

Sub-pathway: L-lysine from DL-2,6-diaminopimelate
Step 1 of 1: diaminopimelate decarboxylase (EC 4.1.1.20). Genes: lysA (FD32_GL001468, A0A0R1X304)
  meso-2,6-diaminopimelate + H(+) = L-lysine + CO2 [RHEA:15101]

Pathway: L-lysine biosynthesis via DAP pathway (amino-acid biosynthesis) in Limosilactobacillus panis DSM 6035.
